Organism: Sphingomonas sinipercae. Proteins placed by automatic annotation (unreviewed entries).

Sub-pathway: L-homoserine from L-aspartate
Step 1 of 3: aspartate kinase (EC 2.7.2.4). Genes: G7078_10445 (A0A6G7ZQF2)
  L-aspartate + ATP = 4-phospho-L-aspartate + ADP [RHEA:23776]
Step 2 of 3: aspartate-semialdehyde dehydrogenase (EC 1.2.1.11). Genes: asd (G7078_07500, A0A6G7ZNT3)
  L-aspartate 4-semialdehyde + phosphate + NADP(+) = 4-phospho-L-aspartate + NADPH + H(+) [RHEA:24284]

Sub-pathway: L-methionine from L-homocysteine (MetH route)
Step 1 of 1: methionine synthase (EC 2.1.1.13). Genes: metH (G7078_09735, A0A6G7ZQ48)
  (6S)-5-methyl-5,6,7,8-tetrahydrofolate + L-homocysteine = (6S)-5,6,7,8-tetrahydrofolate + L-methionine [RHEA:11172]

Pathway: L-methionine biosynthesis via de novo pathway (amino-acid biosynthesis) in Sphingomonas sinipercae.
